Path2Models BMID000000141055: Limonene and pinene degradation
Organism: Glycine max
3 reactions and 18 genes.
The model assigns no subsystems; reactions are grouped by the KEGG pathway of their KEGG reaction, so a group may be only a fragment of its pathway. Arrows are two-way because the pipeline did not curate directions.

- H2O + Myrtenol + an oxidized electron acceptor <=> AH2 + dioxygen + alpha-pinene in the intracellular. alpha-Pinene dehydrogenase (EC 1.14.-.-), encoded by LOC100783249 or LOC100787281 or LOC100793522 or CYP77A3.
- H2O + pinocarveol <=> 2 H(+) + dioxygen + alpha-pinene + 2 e(-) in the intracellular. alpha-Pinene monooxygenase (EC 1.14.-.-), encoded by LOC100783249 or LOC100787281 or LOC100793522 or CYP77A3.
- H2O + perillyl aldehyde + NAD(+) <=> 2 H(+) + NADH(2-) + perillate in the intracellular. Aldehyde:NAD+ oxidoreductase (EC 1.2.1.3), encoded by ALDH3H4 or ALDH2B2 or ALDH3H2 or ALDH3J1 or ALDH2B1 or ALDH2B7 or ALDH3J3 or ALDH3I1 or ALDH3F2 or ALDH3F1 or ALDH2B4 or ALDH2B5 or ALDH3H3 or ALDH3J2.

Genes: LOC100783249, LOC100787281, LOC100793522, CYP77A3, ALDH3H4, ALDH2B2, ALDH3H2, ALDH3J1, ALDH2B1, ALDH2B7, ALDH3J3, ALDH3I1, ALDH3F2, ALDH3F1, ALDH2B4, ALDH2B5, ALDH3H3, ALDH3J2